Organism: Sphingobium fontiphilum. Proteins placed by automatic annotation (unreviewed entries).

Sub-pathway: L-seryl-tRNA(Sec) from L-serine and tRNA(Sec)
Step 1 of 1: serine--tRNA ligase (EC 6.1.1.11). Genes: serS (GGR44_000114, A0A7W6DC42)
  tRNA(Sec) + L-serine + ATP = L-seryl-tRNA(Sec) + AMP + diphosphate + H(+) [RHEA:42580]
  tRNA(Ser) + L-serine + ATP = L-seryl-tRNA(Ser) + AMP + diphosphate + H(+) [RHEA:12292]

Pathway: selenocysteinyl-tRNA(Sec) biosynthesis (aminoacyl-trna biosynthesis) in Sphingobium fontiphilum.
